A KEGG organism pathway
Organism: Aeribacillus pallidus (Prokaryotes > Bacteria > Bacilli > Aeribacillus)
The steps and any description are KEGG's general ones. This genome's genes are matched to them by orthology.
Only part of this genome's gene assignments is listed here.

Interactions and regulation (reference wiring, genes placed by orthology)
- Sulfate/Thiosulfate is linked to the complex of AP3564_09895 [cysA] + AP3564_09885 [cysU] (relation type not given).
- Orthophosphate is linked to AP3564_18170 [pstB] (relation type not given).
- L-Glutamine is linked to AP3564_04295 [glnQ] (relation type not given).
- Orthophosphoric monoester is linked to AP3564_04425 [phnC] (relation type not given).
- Alkanesulfonate is linked to AP3564_10320 [ssuB] (relation type not given).
- Spermidine/Putrescine is linked to the complex of AP3564_01295 [potA] + AP3564_01300 [potB] + AP3564_01310 [potD] (relation type not given).
- Molybdate is linked to the complex of AP3564_14280 [modC] + AP3564_14305 [modA] (relation type not given).
- L-Cystine is linked to AP3564_01145 [tcyC] (relation type not given).
- L-Cystine is linked to AP3564_01115 [tcyN] (relation type not given).
- Betaine/Choline/L-Proline is linked to the complex of AP3564_11570 [proV] + AP3564_11575 [proW] (relation type not given).
- Galactose oligosaccharide/Cyclomaltodextrin/Maltodextrin is linked to the complex of AP3564_13825 [ganQ] + AP3564_13820 [ganP] + AP3564_13815 [cycB] (relation type not given).
- L-Valine/L-Leucine/L-Isoleucine is linked to the complex of AP3564_02950 [livM]/AP3564_04350 [livM] + AP3564_00295 [livK] (relation type not given).
- Melibiose/Raffinose/Isomaltotriose is linked to AP3564_15335 [msmG] (relation type not given).
- Urea is linked to AP3564_12060 [urtD] (relation type not given).
- Zinc cation is linked to the complex of AP3564_18260 [znuC] + AP3564_12530 [znuA] (relation type not given).
- Zinc cation/Manganese/Fe2+ is linked to the complex of AP3564_07380 [troB] + AP3564_07385 [troC] (relation type not given).
- D-Xylose is linked to AP3564_17685 [xylH] (relation type not given).
- AI-2/D-Ribose/D-Xylose is linked to the complex of AP3564_07145 [rbsA]/AP3564_08080 [rbsA] + AP3564_07155 [rbsB]/AP3564_07930 [rbsB] (relation type not given).
- sn-Glycerol 3-phosphate is linked to the complex of AP3564_01405 [ugpC]/AP3564_06680 [ugpC] + AP3564_06690 [ugpE] (relation type not given).

Genes
- AP3564_02950: branched-chain amino acid ABC transporter permease [K01998]
- AP3564_04350: branched-chain amino acid ABC transporter permease [K01998]
- AP3564_00295: ABC transporter permease [K01999]
- AP3564_11570: glycine betaine/L-proline ABC transporter ATP-binding protein [K02000; EC 7.6.2.9]
- AP3564_11575: glycine/betaine ABC transporter [K02001]
- AP3564_14280: ABC transporter [K02017; EC 7.3.2.5]
- AP3564_14305: molybdate ABC transporter substrate-binding protein [K02020]
- AP3564_18170: phosphate ABC transporter ATP-binding protein [K02036; EC 7.3.2.1]
- AP3564_04425: phosphonate ABC transporter ATP-binding protein [K02041; EC 7.3.2.2]
- AP3564_09895: sulfate ABC transporter ATP-binding protein [K02045; EC 7.3.2.3]
- AP3564_09885: sulfate ABC transporter permease subunit CysT [K02046]
- AP3564_06690: glycerol-3-phosphate ABC transporter permease [K05815]
- AP3564_01405: sugar ABC transporter ATP-binding protein [K05816; EC 7.6.2.10]
- AP3564_06680: glycerol-3-phosphate ABC transporter ATP-binding protein [K05816; EC 7.6.2.10]
- AP3564_08395: cell division protein FtsX [K09811]
- AP3564_12530: hypothetical protein [K09815]
- AP3564_18260: zinc ABC transporter ATP-binding protein [K09817; EC 7.2.2.20]
- AP3564_01145: polar amino acid ABC transporter ATP-binding protein [K10010; EC 7.4.2.1]
- AP3564_04295: peptide ABC transporter ATP-binding protein [K10038; EC 7.4.2.1]
- AP3564_15335: ABC transporter permease [K10119]
- AP3564_07155: sugar ABC transporter substrate-binding protein [K10439]
- AP3564_07930: sugar ABC transporter substrate-binding protein [K10439]
- AP3564_07145: D-xylose ABC transporter ATP-binding protein [K10441; EC 7.5.2.7]
- AP3564_08080: D-xylose ABC transporter ATP-binding protein [K10441; EC 7.5.2.7]
- AP3564_17685: sugar ABC transporter permease [K10544]
- AP3564_01310: spermidine/putrescine ABC transporter substrate-binding protein [K11069]
- AP3564_01300: spermidine/putrescine ABC transporter permease [K11071]
- AP3564_01295: spermidine/putrescine ABC transporter ATP-binding protein [K11072; EC 7.6.2.11]
- AP3564_07385: manganese ABC transporter [K11708]
- AP3564_07380: manganese ABC transporter ATP-binding protein [K11710; EC 7.2.2.5]
- AP3564_12060: urea ABC transporter ATP-binding protein UrtD [K11962]
- AP3564_10320: nitrate/sulfonate/bicarbonate ABC transporter ATP-binding protein [K15555; EC 7.6.2.14]
- AP3564_13815: ABC transporter substrate-binding protein [K15770]
- AP3564_13820: sugar ABC transporter permease [K15771]
- AP3564_13825: sugar ABC transporter permease [K15772]
- AP3564_11315: ABC transporter [K16921]
- AP3564_01115: amino acid ABC transporter ATP-binding protein [K16960; EC 7.4.2.1]
- AP3564_08195: multidrug ABC transporter permease [K18104; EC 7.6.2.2]
- AP3564_00420: ABC transporter permease [K19341]

This pathway is ABC transporters - Aeribacillus pallidus.
KEGG pathway apak02010
Class: Environmental Information Processing > Membrane transport
